AGORA2 Lactobacillus amylovorus GRL1118: Pyruvate metabolism
Organism: Lactobacillus amylovorus GRL1118
15 reactions and 16 genes.
Reactions are grouped by the subsystem they have in other AGORA2 strains.

1. acetaldehyde dehydrogenase (acetylating), EC 1.2.1.10
   Acetaldehyde + Coenzyme A + Nicotinamide adenine dinucleotide ⇌ Acetyl-CoA + proton + Nicotinamide adenine dinucleotide - reduced  (cytoplasm)
   Genes: adhE [LAB52_RS02400]

2. phosphotransacetylase, EC 2.3.1.8
   Acetyl-CoA + hydrogenphosphate ⇌ Acetyl phosphate + Coenzyme A  (cytoplasm)
   Genes: pta [LAB52_RS03615] or pta [WP_014565682.1]

3. acetate kinase, EC 2.7.2.1
   Acetate + ATP ⇌ Acetyl phosphate + ADP  (cytoplasm)
   Genes: LAB52_RS09035 [WP_014566220.1] or LAB52_RS02410 or LAB52_RS03780 or LAB52_RS02410 [WP_014565590.1] or LAB52_RS03780 [WP_013641701.1] or LAB52_RS09035

4. (R)-Acetoin racemase
   (R)-Acetoin ⇌ (S)-Acetoin  (cytoplasm)
   Genes: rpe [WP_013642171.1] or rpe [LAB52_RS06680]

5. alcohol dehydrogenase (glycerol), EC 1.1.1.1
   D-Glyceraldehyde + proton + Nicotinamide adenine dinucleotide - reduced ⇌ Glycerol + Nicotinamide adenine dinucleotide  (cytoplasm)
   Genes: adhE [LAB52_RS02400]

6. D-Lactate dehydrogenase irreversible, EC 1.1.2.4, 1.1.2.5
   2 Ferricytochrome c + D-lactate → 2 Ferrocytochrome C + 2 proton + Pyruvate  (cytoplasm)
   Genes: LAB52_RS00230

7. D-Lactate Dehydrogenase, EC 1.1.1.28
   D-lactate + Nicotinamide adenine dinucleotide ⇌ proton + Nicotinamide adenine dinucleotide - reduced + Pyruvate  (cytoplasm)
   Genes: LAB52_RS00230 or LAB52_RS00230

8. pyruvate oxidase, EC 1.2.3.3
   proton + O2 + hydrogenphosphate + Pyruvate → Acetyl phosphate + Carbon dioxide + Hydrogen peroxide  (cytoplasm)
   Genes: spxB [LAB52_RS09470] or spxB [WP_014566271.1]

9. D-lactate dehydrogenase, EC 1.1.2.4
   D-lactate + Ubiquinone-8 → Pyruvate + Ubiquinol-8  (cytoplasm)
   Genes: LAB52_RS00230

10. L-Lactate dehydrogenase, irreversible
   2 Ferricytochrome c + L-lactate → 2 Ferrocytochrome C + 2 proton + Pyruvate  (cytoplasm)
   Genes: LAB52_RS04615 [WP_013437721.1] or LAB52_RS07515 or LAB52_RS01305 [WP_013437112.1] or LAB52_RS07515 [WP_014566065.1] or LAB52_RS01305 or LAB52_RS04615

11. L-Lactate dehydrogenase (ubiquinone), EC 1.1.2.3
   L-lactate + Ubiquinone-8 → Pyruvate + Ubiquinol-8  (cytoplasm)
   Genes: LAB52_RS01305 or LAB52_RS04615 or LAB52_RS07515 or LAB52_RS04615 [WP_013437721.1] or LAB52_RS07515 [WP_014566065.1] or LAB52_RS01305 [WP_013437112.1]

12. L-Lactate dehydrogenase (menaquinone), EC 1.1.2.3
   L-lactate + Menaquinone 8 → Menaquinol 8 + Pyruvate  (cytoplasm)
   Genes: LAB52_RS01305 or LAB52_RS04615 or LAB52_RS04615 [WP_013437721.1] or LAB52_RS07515 or LAB52_RS01305 [WP_013437112.1] or LAB52_RS07515 [WP_014566065.1]

13. phosphoenolpyruvate carboxylase, reversible, EC 4.1.1.31
   proton + Oxaloacetate + hydrogenphosphate ⇌ Carbon dioxide + Water + Phosphoenolpyruvate  (cytoplasm)
   Genes: ppc [LAB52_RS05605] or ppc [WP_013641964.1]

14. Dihydroxyacetone phosphotransferase, EC 2.7.1.121
   glycerone + Phosphoenolpyruvate → Dihydroxyacetone phosphate + Pyruvate  (cytoplasm)
   Genes: dhaM [LAB52_RS02460] or dhaM [LAB52_RS02460] or dhaL [LAB52_RS02455] or dhaK [LAB52_RS02450]

15. Pyrophosphate:acetate phosphotransferase
   Acetate + Diphosphate → Acetyl phosphate + hydrogenphosphate  (cytoplasm)
   Genes: arcC [WP_013438108.1] or arcC [LAB52_RS06230]